A KEGG organism pathway
Organism: Hippea maritima (Prokaryotes > Bacteria > Campylobacterota > Hippea)
Derived from the reference map by orthology, which does not show that the pathway is active here.

Reaction sequence 1
(1) D-Fructose 6-phosphate => D-Glucosamine 6-phosphate. L-Glutamine + D-Fructose 6-phosphate <=> L-Glutamate + D-Glucosamine 6-phosphate (R00768, EC 2.6.1.16). Catalysed by glutamine---fructose-6-phosphate transaminase (isomerizing): Hipma_1061.
(2) D-Glucosamine 6-phosphate <=> alpha-D-Glucosamine 1-phosphate. alpha-D-Glucosamine 1-phosphate <=> D-Glucosamine 6-phosphate (R02060, EC 5.4.2.10). Catalysed by phosphoglucosamine mutase: Hipma_1634.
(3) alpha-D-Glucosamine 1-phosphate => N-Acetyl-alpha-D-glucosamine 1-phosphate. Acetyl-CoA + alpha-D-Glucosamine 1-phosphate <=> CoA + N-Acetyl-alpha-D-glucosamine 1-phosphate (R05332, EC 2.3.1.157). Catalysed by bifunctional UDP-N-acetylglucosamine pyrophosphorylase / glucosamine-1-phosphate N-acetyltransferase: Hipma_1059.
(4) N-Acetyl-alpha-D-glucosamine 1-phosphate => UDP-N-acetyl-alpha-D-glucosamine. UTP + N-Acetyl-alpha-D-glucosamine 1-phosphate <=> Diphosphate + UDP-N-acetyl-alpha-D-glucosamine (R00416, EC 2.7.7.23). Catalysed by bifunctional UDP-N-acetylglucosamine pyrophosphorylase / glucosamine-1-phosphate N-acetyltransferase: Hipma_1059.
(5) UDP-N-acetyl-alpha-D-glucosamine => UDP-N-acetyl-3-(1-carboxyvinyl)-D-glucosamine. Phosphoenolpyruvate + UDP-N-acetyl-alpha-D-glucosamine <=> UDP-N-acetyl-3-(1-carboxyvinyl)-D-glucosamine + Orthophosphate (R00660, EC 2.5.1.7). Catalysed by UDP-N-acetylglucosamine 1-carboxyvinyltransferase: Hipma_0223.
(6) UDP-N-acetyl-3-(1-carboxyvinyl)-D-glucosamine => UDP-N-acetylmuramate. UDP-N-acetylmuramate + NAD+ <=> UDP-N-acetyl-3-(1-carboxyvinyl)-D-glucosamine + NADH + H+ (R03191, EC 1.3.1.98). Catalysed by UDP-N-acetylmuramate dehydrogenase: Hipma_0974. Alternatively: UDP-N-acetylmuramate + NADP+ <=> UDP-N-acetyl-3-(1-carboxyvinyl)-D-glucosamine + NADPH + H+ (R03192, EC 1.3.1.98). Catalysed by UDP-N-acetylmuramate dehydrogenase: Hipma_0974.

Reaction sequence 2
(1) UDP-glucose => UDP-glucuronate. UDP-glucose + H2O + 2 NAD+ <=> UDP-glucuronate + 2 NADH + 2 H+ (R00286, EC 1.1.1.22). Catalysed by UDPglucose 6-dehydrogenase: Hipma_1276.
(2) UDP-glucuronate <=> UDP-D-galacturonate (R01385, EC 5.1.3.6). Catalysed by UDP-glucuronate 4-epimerase: Hipma_1401.

Reaction sequence 3 (genes listed for only part of it)
(1) alpha-D-Glucose => alpha-D-Glucose 6-phosphate. Reaction R01786 or R02189. No gene is listed for this step.
(2) alpha-D-Glucose 6-phosphate <=> D-Glucose 1-phosphate. D-Glucose 1-phosphate <=> alpha-D-Glucose 6-phosphate (R00959, EC 5.4.2.2). Catalysed by phosphomannomutase / phosphoglucomutase: Hipma_0824.
(3) D-Glucose 1-phosphate <=> UDP-glucose. UTP + D-Glucose 1-phosphate <=> Diphosphate + UDP-glucose (R00289, EC 2.7.7.9). Catalysed by UTP--glucose-1-phosphate uridylyltransferase: Hipma_1119.

Reaction sequence 4 (genes listed for only part of it)
(1) D-Mannose => D-Mannose 6-phosphate. Reaction R01326. No gene is listed for this step.
(2) D-Mannose 6-phosphate <=> D-Mannose 1-phosphate (R01818, EC 5.4.2.8). Catalysed by phosphomannomutase / phosphoglucomutase: Hipma_0824; mannose-1-phosphate guanylyltransferase / phosphomannomutase: Hipma_0960.
(3) D-Mannose 1-phosphate <=> GDP-mannose. GTP + D-Mannose 1-phosphate <=> Diphosphate + GDP-mannose (R00885, EC 2.7.7.13). Catalysed by mannose-1-phosphate guanylyltransferase / phosphomannomutase: Hipma_0960.

Further reactions
UDP-glucuronate => UDP-D-xylose. UDP-glucuronate <=> UDP-D-xylose + CO2 (R01384, EC 4.1.1.35). Catalysed by UDP-glucuronate decarboxylase: Hipma_1654.
alpha-D-Galactose 1-phosphate <=> UDP-alpha-D-galactose. UDP-glucose + alpha-D-Galactose 1-phosphate <=> D-Glucose 1-phosphate + UDP-alpha-D-galactose (R00955, EC 2.7.7.12). Catalysed by UDPglucose--hexose-1-phosphate uridylyltransferase: Hipma_0957.
UDP-glucose <=> UDP-alpha-D-galactose (R00291, EC 5.1.3.2). Catalysed by UDP-glucose 4-epimerase: Hipma_1723.
alpha-D-Glucose 6-phosphate <=> beta-D-Fructose 6-phosphate (R02740, EC 5.3.1.9). Catalysed by glucose-6-phosphate isomerase: Hipma_1170.
alpha-D-Glucose 6-phosphate <=> D-Fructose 6-phosphate (R13199, EC 5.3.1.9). Catalysed by glucose-6-phosphate isomerase: Hipma_1170.

Other genes on the map
Hipma_0176: nucleotide sugar dehydrogenase [K02474; EC 1.1.1.136, 1.1.1.-]
Hipma_1640: UDP-N-acetylglucosamine 4,6-dehydratase [K15894; EC 4.2.1.115]
Hipma_1641: pseudaminic acid biosynthesis-associated protein PseG [K15897; EC 3.6.1.57]
Hipma_1649: pseudaminic acid synthase [K15898; EC 2.5.1.97]

Name of this pathway: Amino sugar and nucleotide sugar metabolism - Hippea maritima
KEGG pathway hmr00520
Class: Metabolism > Glycan biosynthesis and metabolism

Modules complete in this genome
UDP-GlcNAc biosynthesis, prokaryotes, Fru-6P => UDP-GlcNAc (M00909)
UDP-MurNAc biosynthesis, Fru-6P => UDP-MurNAc (M00995)
UDP-GlcA/GalA biosynthesis, UDP-Glc => UDP-GlcA => UDP-GalA (M00999)
